# Protein homeostasis > ubiquitin-proteasome system > membrane-associated protein degradation > inner nuclear membrane-associated protein degradation (INMAD)

Organism: Oryza sativa ssp. indica
Source: MapMan bin assignment (PLAZA 5.0)

Protein homeostasis > ubiquitin-proteasome system > membrane-associated protein degradation > inner nuclear membrane-associated protein degradation (INMAD) > substrate-to-CDC48 bridging factor (PUX3/4/5) (2):
- OsR498G0408716900.01
- OsR498G0613020400.01

Identifier: 19.2.4.5
Parent bin: Protein homeostasis > ubiquitin-proteasome system > membrane-associated protein degradation
Child terms with annotated genes: Protein homeostasis > ubiquitin-proteasome system > membrane-associated protein degradation > inner nuclear membrane-associated protein degradation (INMAD) > substrate-to-CDC48 bridging factor (PUX3/4/5) (2)
